A KEGG organism pathway
Organism: Molossus molossus (Pallas's mastiff bat) (Eukaryotes > Animals > Mammals > Chiroptera)
The steps and any description are KEGG's general ones. This genome's genes are matched to them by orthology.

## Reactions
* 2-trans,6-trans-Farnesal => Farnesoic acid. 2-trans,6-trans-Farnesal + NAD+ + H2O <=> Farnesoic acid + NADH + H+ (R08146, EC 1.2.1.3). Catalysed by aldehyde dehydrogenase (NAD+): ALDH1B1 (118630203), ALDH16A1 (118638578), ALDH2 (118640421), ALDH3A2 (118641261).

The pathway described above: Insect hormone biosynthesis - Molossus molossus (Pallas's mastiff bat)
KEGG pathway mmf00981
Class: Metabolism > Metabolism of terpenoids and polyketides
